MapMan bin: Nucleotide metabolism > pyrimidines > catabolism
Species: Solanum lycopersicum
Database: MapMan bin assignment (MapMan store resource 539)
Identifier: 6.2.4
Parent bin: Nucleotide metabolism > pyrimidines
Child terms with annotated genes: Nucleotide metabolism > pyrimidines > catabolism > pyrimidine monophosphate hydrolase (1); Nucleotide metabolism > pyrimidines > catabolism > cytidine deaminase (CDA) (1); Nucleotide metabolism > pyrimidines > catabolism > dihydropyrimidine dehydrogenase (PYD1) (1); Nucleotide metabolism > pyrimidines > catabolism > dihydopyrimidine aminohydrolase (PYD2) (1); Nucleotide metabolism > pyrimidines > catabolism > beta-ureidopropionase (PYD3) (1); Nucleotide metabolism > pyrimidines > catabolism > alanine aminotransferase (PYD4) (2); Nucleotide metabolism > pyrimidines > catabolism > pseudouridine catabolic pathway (2)

Nucleotide metabolism > pyrimidines > catabolism > pyrimidine monophosphate hydrolase (1):
- LOC101258022 (uncharacterized LOC101258022)

Nucleotide metabolism > pyrimidines > catabolism > cytidine deaminase (CDA) (1):
LOC101255711

Nucleotide metabolism > pyrimidines > catabolism > dihydropyrimidine dehydrogenase (PYD1) (1):
PYD1A

Nucleotide metabolism > pyrimidines > catabolism > dihydopyrimidine aminohydrolase (PYD2) (1):
- LOC101261880 (dihydropyrimidinase)

Nucleotide metabolism > pyrimidines > catabolism > beta-ureidopropionase (PYD3) (1):
LOC101267567

Nucleotide metabolism > pyrimidines > catabolism > alanine aminotransferase (PYD4) (2):
- LOC101247011 (alanine-glyoxylate transaminase)
- LOC101268729 (alanine--glyoxylate aminotransferase 2 homolog 2, mitochondrial)

Nucleotide metabolism > pyrimidines > catabolism > pseudouridine catabolic pathway (2):
LOC101251824, LOC101255656
